One subsystem of EMBL GEMs Streptosporangium roseum DSM 43021, a genome-scale metabolic model of Streptosporangium roseum DSM 43021: 3 reactions and 7 genes.
The model file names no subsystems; reactions are grouped by the subsystem or pathway that their identifiers have in BiGG, VMH, KEGG or MetaCyc, so a group may be only a fragment of its pathway.

1. Glycolate oxidase, EC 1.1.3.15
   Glycolate + O2 → Glyoxylate + Hydrogen peroxide  (cytosol)
   Genes: WP_012892810.1 or (WP_012888985.1 and WP_012888986.1 and WP_012888987.1)

2. Glyoxylate oxidase
   Glyoxylate + H2O + NAD+ → 2 H+ + NADH + Oxalate  (cytosol)
   Genes: WP_012893152.1 or WP_012893932.1

3. Glycine oxidase, EC 1.4.3.19, 1.4.3.3
   Glycine + H2O + O2 → Glyoxylate + Hydrogen peroxide + Ammonium  (cytosol)
   Genes: WP_012892477.1

Genes: WP_012893152.1, WP_012893932.1, WP_012892810.1, WP_012888985.1, WP_012888986.1, WP_012888987.1, WP_012892477.1

Subsystem: Glyoxylate and dicarboxylate metabolism